Organism: Carpinus fangiana
Source: MapMan bin assignment (PLAZA 5.0)

Genes assigned to this bin (1):
- Cfa008602

MapMan bin: Coenzyme metabolism > NAD/NADP biosynthesis > de-novo pathway > quinolinate phosphoribosyl transferase
Identifier: 7.9.1.3
Parent bin: Coenzyme metabolism > NAD/NADP biosynthesis > de-novo pathway
